Organism: Petunia axillaris
Source: MapMan bin assignment (PLAZA 5.0)

Genes assigned to this bin (1):
- Peaxi162Scf00192g00022

MapMan bin: Coenzyme metabolism > tetrahydrofolate metabolism > tetrahydrofolate (THF) interconversions > 10-formyl-THF synthetase
Identifier: 7.5.7.1
Parent bin: Coenzyme metabolism > tetrahydrofolate metabolism > tetrahydrofolate (THF) interconversions
